# DNA damage response > mismatch repair (MMR) > MLH1-PMS1 heterodimer

Organism: Oryza sativa ssp. indica
Source: MapMan bin assignment (PLAZA 5.0)

DNA damage response > mismatch repair (MMR) > MLH1-PMS1 heterodimer > component MLH1 (1):
OsR498G0102736500.01

DNA damage response > mismatch repair (MMR) > MLH1-PMS1 heterodimer > component PMS1 (1):
- OsR498G0204218400.01

Identifier: 14.7.2
Parent bin: DNA damage response > mismatch repair (MMR)
Child terms with annotated genes: DNA damage response > mismatch repair (MMR) > MLH1-PMS1 heterodimer > component MLH1 (1); DNA damage response > mismatch repair (MMR) > MLH1-PMS1 heterodimer > component PMS1 (1)
